1,4-dihydroxy-2-naphthoate biosynthesis in Liquorilactobacillus sucicola DSM 21376 = JCM 15457

Class: Quinol/quinone metabolism. Proteins placed by automatic annotation (unreviewed entries).

Sub-pathway: 1,4-dihydroxy-2-naphthoate from chorismate
Step 2 of 7: 2-succinyl-5-enolpyruvyl-6-hydroxy-3-cyclohexene-1-carboxylic-acid synthase (EC 2.2.1.9). Genes: menD (FD15_GL000384, A0A023CWR9)
  isochorismate + 2-oxoglutarate + H(+) = 5-enolpyruvoyl-6-hydroxy-2-succinyl-cyclohex-3-ene-1-carboxylate + CO2 [RHEA:25593]
Step 3 of 7: 2-succinyl-6-hydroxy-2,4-cyclohexadiene-1-carboxylate synthase (EC 4.2.99.20). Genes: menH (FD15_GL000383, A0A023CXJ6)
  5-enolpyruvoyl-6-hydroxy-2-succinyl-cyclohex-3-ene-1-carboxylate = (1R,6R)-6-hydroxy-2-succinyl-cyclohexa-2,4-diene-1-carboxylate + pyruvate [RHEA:25597]
Step 5 of 7: o-succinylbenzoate--CoA ligase (EC 6.2.1.26). Genes: menE (FD15_GL000315, A0A0R2DRW8)
  2-succinylbenzoate + ATP + CoA = 2-succinylbenzoyl-CoA + AMP + diphosphate [RHEA:17009]
Step 6 of 7: 1,4-dihydroxy-2-naphthoyl-CoA synthase (EC 4.1.3.36). Genes: menB (FD15_GL000314, A0A023CYR6)
  2-succinylbenzoyl-CoA + H(+) = 1,4-dihydroxy-2-naphthoyl-CoA + H2O [RHEA:26562]

Not placed at a step:
Other members. Genes: FD15_GL000382 (A0A023CXQ3)
